UMP biosynthesis via de novo pathway in Aspergillus minisclerotigenes

Class: Pyrimidine metabolism. Proteins placed by automatic annotation (unreviewed entries).

Sub-pathway: (S)-dihydroorotate from bicarbonate
Step 2 of 3: aspartate carbamoyltransferase (EC 2.1.3.2); carbamoyl-phosphate synthase (glutamine-hydrolyzing) (EC 6.3.5.5); carbamoyl-phosphate synthase (ammonia) (EC 6.3.4.16); glutaminase (EC 3.5.1.2). Genes: BDV30DRAFT_228056 (A0A5N6J037)
  carbamoyl phosphate + L-aspartate = N-carbamoyl-L-aspartate + phosphate + H(+) [RHEA:20013]
  hydrogencarbonate + L-glutamine + 2 ATP + H2O = carbamoyl phosphate + L-glutamate + 2 ADP + phosphate + 2 H(+) [RHEA:18633]
  hydrogencarbonate + NH4(+) + 2 ATP = carbamoyl phosphate + 2 ADP + phosphate + 2 H(+) [RHEA:18029]
  L-glutamine + H2O = L-glutamate + NH4(+) [RHEA:15889]

Sub-pathway: orotate from (S)-dihydroorotate (quinone route)
Step 1 of 1: dihydroorotate dehydrogenase (quinone) (EC 1.3.5.2). Genes: BDV30DRAFT_230510 (A0A5N6IRA4)
  (S)-dihydroorotate + a quinone = orotate + a quinol [RHEA:30187]

Sub-pathway: UMP from orotate
Step 1 of 2: orotate phosphoribosyltransferase (EC 2.4.2.10). Genes: BDV30DRAFT_211504 (A0A5N6J346)
  orotidine 5'-phosphate + diphosphate = orotate + 5-phospho-alpha-D-ribose 1-diphosphate [RHEA:10380]
Step 2 of 2: orotidine-5'-phosphate decarboxylase (EC 4.1.1.23). Genes: BDV30DRAFT_229254 (A0A5N6IVZ9)
  orotidine 5'-phosphate + H(+) = UMP + CO2 [RHEA:11596]

Not placed at a step:
Other members. Genes: BDV30DRAFT_131628 (A0A5N6J0W1)
